Pathway: Biotin metabolism - Caproicibacterium argilliputei
KEGG pathway carl00780
Organism: Caproicibacterium argilliputei (Prokaryotes > Bacteria > Clostridia > Caproicibacterium)
Projected from a reference pathway through KEGG orthologs, so not all of it need apply to this organism.
Only part of this genome's gene assignments is listed here.
Class: Metabolism > Metabolism of cofactors and vitamins

Pimeloyl-ACP biosynthesis, BioC-BioH pathway, malonyl-ACP => pimeloyl-ACP (module M00572, partly present):
1. Malonyl-[acyl-carrier protein] => Malonyl-[acp] methyl ester. Reaction R09543.
2. Malonyl-[acp] methyl ester => 3-Ketoglutaryl-[acp] methyl ester. Malonyl-[acp] methyl ester + Malonyl-[acyl-carrier protein] <=> 3-Ketoglutaryl-[acp] methyl ester + CO2 + Acyl-carrier protein (R10115, EC 2.3.1.179). Catalysed by 3-oxoacyl-[acyl-carrier-protein] synthase II: fabF (PXC00_06785).
3. 3-Ketoglutaryl-[acp] methyl ester => 3-Hydroxyglutaryl-[acp] methyl ester. 3-Ketoglutaryl-[acp] methyl ester + NADPH + H+ <=> 3-Hydroxyglutaryl-[acp] methyl ester + NADP+ (R10116, EC 1.1.1.100). Catalysed by 3-oxoacyl-[acyl-carrier protein] reductase: fabG (PXC00_06780), fabG (PXC00_12850).
4. 3-Hydroxyglutaryl-[acp] methyl ester => Enoylglutaryl-[acp] methyl ester. 3-Hydroxyglutaryl-[acp] methyl ester <=> Enoylglutaryl-[acp] methyl ester + H2O (R10117, EC 4.2.1.59). Catalysed by 3-hydroxyacyl-[acyl-carrier-protein] dehydratase: PXC00_06795.
5. Enoylglutaryl-[acp] methyl ester => Glutaryl-[acp] methyl ester. Reaction R10118.
6. Glutaryl-[acp] methyl ester => 3-Ketopimeloyl-[acp] methyl ester. Glutaryl-[acp] methyl ester + Malonyl-[acyl-carrier protein] <=> 3-Ketopimeloyl-[acp] methyl ester + CO2 + Acyl-carrier protein (R10119, EC 2.3.1.179). Catalysed by 3-oxoacyl-[acyl-carrier-protein] synthase II: fabF.
7. 3-Ketopimeloyl-[acp] methyl ester => 3-Hydroxypimeloyl-[acp] methyl ester. 3-Ketopimeloyl-[acp] methyl ester + NADPH + H+ <=> 3-Hydroxypimeloyl-[acp] methyl ester + NADP+ (R10120, EC 1.1.1.100). Catalysed by 3-oxoacyl-[acyl-carrier protein] reductase: fabG.
8. 3-Hydroxypimeloyl-[acp] methyl ester => Enoylpimeloyl-[acp] methyl ester. 3-Hydroxypimeloyl-[acp] methyl ester <=> Enoylpimeloyl-[acp] methyl ester + H2O (R10121, EC 4.2.1.59). Catalysed by 3-hydroxyacyl-[acyl-carrier-protein] dehydratase: PXC00_06795.
9. Enoylpimeloyl-[acp] methyl ester => Pimeloyl-[acyl-carrier protein] methyl ester. Reaction R10122.
10. Pimeloyl-[acyl-carrier protein] methyl ester => Pimeloyl-[acyl-carrier protein]. Reaction R09725.

Further reactions:
  Dethiobiotin => Biotin. Dethiobiotin + Sulfur donor + 2 S-Adenosyl-L-methionine + 2 e- + 2 H+ <=> Biotin + 2 L-Methionine + 2 5'-Deoxyadenosine (R01078, EC 2.8.1.6). Catalysed by biotin synthase: hydE (PXC00_09655).
  Biotin => Biotinyl-5'-AMP. ATP + Biotin <=> Diphosphate + Biotinyl-5'-AMP (R01074, EC 6.3.4.15). Catalysed by BirA family transcriptional regulator, biotin operon repressor / biotin---[acetyl-CoA-carboxylase] ligase: PXC00_08390.
  Biotinyl-5'-AMP => Holo-[carboxylase]. Biotinyl-5'-AMP + Apo-[carboxylase] <=> AMP + Holo-[carboxylase] (R05145, EC 6.3.4.15). Catalysed by BirA family transcriptional regulator, biotin operon repressor / biotin---[acetyl-CoA-carboxylase] ligase: PXC00_08390.
